# Cell wall organisation > pectin > rhamnogalacturonan II > biosynthesis > 2-keto-3-deoxymanno-octulosonic acid (KDO) biosynthesis > KDO-8-phosphate synthase

Organism: Digitaria exilis
Source: MapMan bin assignment (PLAZA 5.0)

Genes assigned to this bin (2):
- Dexi3A01G0005740
- Dexi3B01G0005790

Identifier: 21.3.3.1.2.2
Parent bin: Cell wall organisation > pectin > rhamnogalacturonan II > biosynthesis > 2-keto-3-deoxymanno-octulosonic acid (KDO) biosynthesis
